Pyridoxal phosphate biosynthesis in Nordella HKS 07

Genome GCF_011046735.1 (Alphaproteobacteria); 6 of 8 orthologous groups present.

- PdxB, 4-phosphoerythronate dehydrogenase (COG1052; EC 1.1.1.290): G5V57_RS00320 (WP_165165569.1, 336 aa), G5V57_RS14155 (WP_165168122.1, 329 aa), G5V57_RS28485 (WP_165171695.1, 323 aa), G5V57_RS33440 (WP_165173517.1, 349 aa)
  4-phospho-D-erythronate + NAD(+) = (R)-3-hydroxy-2-oxo-4-phosphooxybutanoate + NADH + H(+)
- dxs, Deoxyxylulose-5-phosphate synthase (COG1154; EC 2.2.1.7): G5V57_RS22090 (WP_165169699.1, 642 aa)
  D-glyceraldehyde 3-phosphate + pyruvate + H(+) = 1-deoxy-D-xylulose 5-phosphate + CO2
- pdxA, 4-hydroxy-L-threonine phosphate dehydrogenase PdxA (COG1995; EC 1.1.1.262): G5V57_RS24925 (WP_165170434.1, 341 aa)
  4-(phosphooxy)-L-threonine + NAD(+) = 3-amino-2-oxopropyl phosphate + CO2 + NADH
- pdxJ, Pyridoxine 5'-phosphate synthase PdxJ (COG0854; EC 2.6.99.2): G5V57_RS31730 (WP_165172881.1, 251 aa)
  3-amino-2-oxopropyl phosphate + 1-deoxy-D-xylulose 5-phosphate = pyridoxine 5'-phosphate + phosphate + 2 H2O + H(+)
- pdxK, Pyridoxal/pyridoxine/pyridoxamine kinase (COG2240; EC 2.7.1.35): G5V57_RS10465 (WP_165167442.1, 271 aa)
  pyridoxal + ATP = pyridoxal 5'-phosphate + ADP + H(+)
- pdxH, Pyridoxine/pyridoxamine 5'-phosphate oxidase (COG0259; EC 1.4.3.5): G5V57_RS09855 (WP_165167327.1, 210 aa)
  (1) pyridoxamine 5'-phosphate + O2 + H2O = pyridoxal 5'-phosphate + H2O2 + NH4(+). (2) pyridoxine 5'-phosphate + O2 = pyridoxal 5'-phosphate + H2O2
Not found in this genome: SNZ1 (COG0214), SNZ2 (COG0311)
